# Lysine degradation - Rivularia sp. PCC 7116
KEGG pathway riv00310
Organism: Rivularia sp. PCC 7116 (Prokaryotes > Bacteria > Cyanobacteriota > Rivularia)
Genes are placed on KEGG's reference pathway by orthology. The organism may not use every step.
Class: Metabolism > Amino acid metabolism

[Reactions]
* 5-Oxopentanoate <=> Glutarate. 5-Oxopentanoate + NAD+ + H2O <=> Glutarate + NADH + H+ (R02401, EC 1.2.1.20). Catalysed by succinate-semialdehyde dehydrogenase / glutarate-semialdehyde dehydrogenase: Riv7116_4054.
* (S)-2-Hydroxyglutarate => 2-Oxoglutarate. (S)-2-Hydroxyglutarate + Quinone <=> 2-Oxoglutarate + Hydroquinone (R12217, EC 1.1.5.13). Catalysed by (S)-2-hydroxyglutarate dehydrogenase: Riv7116_4247.
* Enzyme N6-(dihydrolipoyl)lysine => Enzyme N6-(lipoyl)lysine. Enzyme N6-(dihydrolipoyl)lysine + NAD+ <=> Enzyme N6-(lipoyl)lysine + NADH + H+ (R07618, EC 1.8.1.4). Catalysed by dihydrolipoyl dehydrogenase: Riv7116_4373.
* 4-Trimethylammoniobutanal => 4-Trimethylammoniobutanoate. 4-Trimethylammoniobutanal + NAD+ + H2O <=> 4-Trimethylammoniobutanoate + NADH + H+ (R03283, EC 1.2.1.3). Catalysed by aldehyde dehydrogenase (NAD+): Riv7116_0631, Riv7116_5722.
